Pathway: Butanoate metabolism - Trichormus variabilis
KEGG pathway ava00650
Organism: Trichormus variabilis (Prokaryotes > Bacteria > Cyanobacteriota > Trichormus)
Derived from the reference map by orthology, which does not show that the pathway is active here.
Class: Metabolism > Carbohydrate metabolism

[GABA (gamma-Aminobutyrate) shunt (module M00027, partly present)]
1. L-Glutamate => 4-Aminobutanoate. Reaction R00261. No gene is listed for this step.
2. 4-Aminobutanoate <=> Succinate semialdehyde. 4-Aminobutanoate + 2-Oxoglutarate <=> Succinate semialdehyde + L-Glutamate (R01648, EC 2.6.1.19). Catalysed by 4-aminobutyrate aminotransferase: Ava_0214.
3. Succinate semialdehyde => Succinate. Succinate semialdehyde + NAD+ + H2O <=> Succinate + NADH + H+ (R00713, EC 1.2.1.16). Catalysed by succinate-semialdehyde dehydrogenase / glutarate-semialdehyde dehydrogenase: Ava_3534. Alternatively: Succinate semialdehyde + NADP+ + H2O <=> Succinate + NADPH + H+ (R00714, EC 1.2.1.16, 1.2.1.79). Catalysed by succinate-semialdehyde dehydrogenase / glutarate-semialdehyde dehydrogenase: Ava_3534.

[Further reactions]
  Succinate <=> Fumarate. Quinone + Succinate <=> Hydroquinone + Fumarate (R02164, EC 1.3.5.1). Catalysed by succinate dehydrogenase flavoprotein subunit: Ava_0936; succinate dehydrogenase iron-sulfur subunit: Ava_0523; succinate dehydrogenase cytochrome b subunit: Ava_3648.
  Pyruvate => (S)-2-Acetolactate. (S)-2-Acetolactate + CO2 <=> 2 Pyruvate (R00226, EC 2.2.1.6). Catalysed by acetolactate synthase I/II/III large subunit: Ava_3533, Ava_2757; acetolactate synthase I/III small subunit: Ava_2035.
  Pyruvate => Acetyl-CoA. 2 Reduced ferredoxin + Acetyl-CoA + CO2 + 2 H+ <=> 2 Oxidized ferredoxin + Pyruvate + CoA (R01196, EC 1.2.7.1). Catalysed by pyruvate-ferredoxin/flavodoxin oxidoreductase: Ava_1080, Ava_3046.
  Maleic acid <=> Fumarate (R01087, EC 5.2.1.1). Catalysed by maleate isomerase: Ava_4999.
